Butanoate metabolism in Oceanobacillus iheyensis HTE831
Subsystem of EMBL GEMs Oceanobacillus iheyensis HTE831, a genome-scale metabolic model of Oceanobacillus iheyensis HTE831. It holds 4 reactions and 4 genes.
The model file names no subsystems; reactions are grouped by the subsystem or pathway that their identifiers have in BiGG, VMH, KEGG or MetaCyc, so a group may be only a fragment of its pathway.

- Nicotinamide adenine dinucleotide + R R 2 3 Butanediol ⇌ H+ + Nicotinamide adenine dinucleotide - reduced + R Acetoin in the cytosol. R R  butanediol dehydrogenase (EC 1.1.1.4), encoded by WP_011067750.1.
- ATP + Butyrate (n-C4:0) → ADP + Butanoyl phosphate in the cytosol. Butyrate kinase (EC 2.7.2.7), encoded by WP_011066264.1.
- Butanoyl-CoA + Phosphate ⇌ Coenzyme A + Butanoyl phosphate in the cytosol. Phosphate butyryltransferase (EC 2.3.1.19), encoded by WP_011067418.1.
- CO2 + H2O ⇌ H+ + Bicarbonate in the cytosol. HCO3 equilibration reaction (EC 4.2.1.1), encoded by WP_011065498.1 (can also be spontaneous).

Genes: WP_011067750.1, WP_011066264.1, WP_011065498.1, WP_011067418.1